Lelliottia_amnigena_S47_bc47_testmultiplegenomes (TheMEMOLab/SalmonMicrobialGenomeAtlas_SMGA): Methane metabolism
Organism: Lelliottia amnigena
7 reactions and 11 genes.
The model file names no subsystems; reactions are grouped by the subsystem or pathway that their identifiers have in BiGG, VMH, KEGG or MetaCyc, so a group may be only a fragment of its pathway.

1. Hydrogen Coenzyme F420 oxidoreductase (R_rxn06299), EC 1.12.98.1
   Hydrogen + coF240 ⇌ coF240h  (cytosol)
   Genes: Lelliottia_amnigena_S47_bc47__testmultiplegenomes.RAST.CDS.1779 or Lelliottia_amnigena_S47_bc47__testmultiplegenomes.RAST.CDS.142

2. S Formylglutathione hydrolase (R_rxn00377), EC 3.1.2.12
   H2O + S-Formylglutathione ⇌ H+ + Reduced glutathione + Formate  (cytosol)
   Genes: Lelliottia_amnigena_S47_bc47__testmultiplegenomes.RAST.CDS.416

3. S hydroxymethylglutathione synthase (R_rxn04791), EC 4.4.1.22
   Reduced glutathione + Formaldehyde ⇌ Hydroxymethylglutathione  (cytosol)
   Genes: unknown gene

4. S hydroxymethylglutathione dehydrogenase (R_rxn04792), EC 1.-.-.-, 1.1.1.284
   NAD+ + Hydroxymethylglutathione ⇌ H+ + NADH + S-Formylglutathione  (cytosol)
   Genes: Lelliottia_amnigena_S47_bc47__testmultiplegenomes.RAST.CDS.1531

5. ATP D fructose 6 phosphate 1 phosphotransferase (R_rxn00545), EC 2.7.1.11
   ATP + D-Fructose 6-phosphate → H+ + ADP + D-Fructose 1,6-bisphosphate  (cytosol)
   Genes: (Lelliottia_amnigena_S47_bc47__testmultiplegenomes.RAST.CDS.1926 or Lelliottia_amnigena_S47_bc47__testmultiplegenomes.RAST.CDS.1925) or Lelliottia_amnigena_S47_bc47__testmultiplegenomes.RAST.CDS.4011

6. D Fructose 1 6 bisphosphate 1 phosphohydrolase (R_rxn00549), EC 3.1.3.11
   H2O + D-Fructose 1,6-bisphosphate → Phosphate + D-Fructose 6-phosphate  (cytosol)
   Genes: Lelliottia_amnigena_S47_bc47__testmultiplegenomes.RAST.CDS.3381 or Lelliottia_amnigena_S47_bc47__testmultiplegenomes.RAST.CDS.4020

7. D fructose 1 6 bisphosphate D glyceraldehyde 3 phosphate lyase glycerone phosphate forming (R_rxn00786), EC 4.1.2.13
   D-Fructose 1,6-bisphosphate ⇌ Dihydroxyacetone phosphate + Glyceraldehyde 3-phosphate  (cytosol)
   Genes: Lelliottia_amnigena_S47_bc47__testmultiplegenomes.RAST.CDS.4851 or Lelliottia_amnigena_S47_bc47__testmultiplegenomes.RAST.CDS.471